MapMan bin: Protein biosynthesis > organelle machinery > translation initiation > methionyl-tRNA formyltransferase
Species: Davidia involucrata
Database: MapMan bin assignment (PLAZA 5.0)
Identifier: 17.7.3.1
Parent bin: Protein biosynthesis > organelle machinery > translation initiation

Genes assigned to this bin (1):
- Dinv14869
